Glutathione biosynthesis in Plectonema cf. radiosum LEGE 06105

Class: Sulfur metabolism. Proteins placed by automatic annotation (unreviewed entries).

Sub-pathway: glutathione from L-cysteine and L-glutamate
Step 2 of 2: glutathione synthase (EC 6.3.2.3). Genes: gshB (IQ247_12455, A0A8J7F8E2)
  gamma-L-glutamyl-L-cysteine + glycine + ATP = glutathione + ADP + phosphate + H(+) [RHEA:13557]
